Organism: Sulfurovum lithotrophicum. Proteins placed by automatic annotation (unreviewed entries).

Sub-pathway: protein N(6)-(lipoyl)lysine from octanoyl-[acyl-carrier-protein]
Step 2 of 2: lipoyl synthase (EC 2.8.1.8). Genes: lipA (YH65_06810, A0A7U4RQW0)
  [[Fe-S] cluster scaffold protein carrying a second [4Fe-4S](2+) cluster] + N(6)-octanoyl-L-lysyl-[protein] + 2 oxidized [2Fe-2S]-[ferredoxin] + 2 S-adenosyl-L-methionine + 4 H(+) = [[Fe-S] cluster scaffold protein] + N(6)-[(R)-dihydrolipoyl]-L-lysyl-[protein] + 4 Fe(3+) + 2 hydrogen sulfide + 2 5'-deoxyadenosine + 2 L-methionine + 2 reduced [2Fe-2S]-[ferredoxin] [RHEA:16585]

Pathway: protein lipoylation via endogenous pathway (protein modification) in Sulfurovum lithotrophicum.
